Organism: Selaginella moellendorffii
Source: MapMan bin assignment (PLAZA 5.0)

Assembly and nuclear import (6):
SMO203G0090, SMO119G0158, SMO119G0294, SMO200G0096, SMO271G0158, SMO200G0002

Phosphorylation/dephosphorylation (7):
SMO364G0238, SMO356G0704, SMO339G0009, SMO145G0098, SMO364G0774, SMO351G0230, SMO334G0135

Initiation (26):
SMO004G0001 SMO057G0005 SMO115G0252 SMO118G0087 SMO141G0040 SMO143G0289 SMO169G0005 SMO169G0007 SMO196G0219 SMO202G0008 SMO223G0009 SMO223G0022 SMO228G0023 SMO271G0092 SMO340G0177 SMO347G0324 SMO353G0032 SMO356G0228 SMO356G0316 SMO358G0086 SMO358G0132 SMO358G0506 SMO358G0740 SMO361G0607 SMO367G0331
SMO367G1055

Co-activation (60):
SMO118G0104, SMO114G0145, SMO367G0046, SMO118G0440, SMO358G0374, SMO340G0157, SMO174G0029, SMO117G0242, SMO147G0024, SMO203G0017, SMO358G0681, SMO197G0072, SMO200G0228, SMO134G0144, SMO365G0018, SMO367G0881, SMO147G0396, SMO340G0091, SMO174G0113, SMO340G0161, SMO147G0395, SMO301G0053, SMO141G0192, SMO172G0161, SMO134G0056,
SMO196G0196, SMO144G0169, SMO358G0234, SMO358G0601, SMO367G1244, SMO351G0648, SMO115G0310, SMO361G0654, SMO356G0715, SMO143G0120, SMO236G0041, SMO116G0412, SMO117G0029, SMO146G0138, SMO118G0238, SMO364G0727, SMO141G0142, SMO143G0294, SMO367G0376, SMO200G0153, SMO367G0544, SMO169G0010, SMO119G0416, SMO343G0151, SMO118G0536,
SMO364G0653, SMO236G0045, SMO140G0017, SMO356G0735, SMO141G0065, SMO367G1118, SMO200G0046, SMO196G0186, SMO116G0133, SMO147G0347

Elongation (26):
SMO009G0016 SMO115G0347 SMO116G0383 SMO118G0429 SMO119G0387 SMO137G0131 SMO137G0201 SMO137G0321 SMO137G0375 SMO143G0189 SMO146G0066 SMO162G0003 SMO165G0084 SMO170G0001 SMO170G0003 SMO170G0065 SMO244G0035 SMO301G0010 SMO304G0131 SMO347G0616 SMO351G0506 SMO352G0087 SMO358G0649 SMO364G0112 SMO364G0116
SMO364G0195

Termination (5):
SMO347G0643, SMO200G0142, SMO357G0003, SMO361G0320, SMO347G0440

Upstream pausing (1):
SMO200G0185

MapMan bin: RNA biosynthesis > RNA polymerase II-dependent transcription
Identifier: 15.3
Parent bin: RNA biosynthesis
Child terms with annotated genes: RNA biosynthesis > RNA polymerase II-dependent transcription > RNA polymerase-II assembly and nuclear import (6); RNA biosynthesis > RNA polymerase II-dependent transcription > RNA polymerase-II phosphorylation/dephosphorylation (7); RNA biosynthesis > RNA polymerase II-dependent transcription > transcription initiation (26); RNA biosynthesis > RNA polymerase II-dependent transcription > transcription co-activation (60); RNA biosynthesis > RNA polymerase II-dependent transcription > transcription elongation (26); RNA biosynthesis > RNA polymerase II-dependent transcription > transcription termination (5); RNA biosynthesis > RNA polymerase II-dependent transcription > upstream transcription pausing (1)
